Heme A biosynthesis in Anoxybacillus tengchongensis

Class: Porphyrin-containing compound metabolism. Proteins placed by automatic annotation (unreviewed entries).

Sub-pathway: heme A from heme O
Step 1 of 1: heme a synthase (EC 1.17.99.9). Genes: ctaA (HNQ82_000740, A0A7W9YPF6)
  Fe(II)-heme o + 2 A + H2O = Fe(II)-heme a + 2 AH2 [RHEA:63388]
